A KEGG organism pathway
Organism: Comamonas resistens (Prokaryotes > Bacteria > Betaproteobacteria > Comamonas)
Projected from a reference pathway through KEGG orthologs, so not all of it need apply to this organism.

## Reaction sequence 1
1. Phosphoenolpyruvate + D-Erythrose 4-phosphate => 2-Dehydro-3-deoxy-D-arabino-heptonate 7-phosphate. Phosphoenolpyruvate + D-Erythrose 4-phosphate + H2O <=> 2-Dehydro-3-deoxy-D-arabino-heptonate 7-phosphate + Orthophosphate (R01826, EC 2.5.1.54). Catalysed by 3-deoxy-7-phosphoheptulonate synthase: QMY55_20205, QMY55_23075.
2. 2-Dehydro-3-deoxy-D-arabino-heptonate 7-phosphate => 3-Dehydroquinate. 2-Dehydro-3-deoxy-D-arabino-heptonate 7-phosphate <=> 3-Dehydroquinate + Orthophosphate (R03083, EC 4.2.3.4). Catalysed by 3-dehydroquinate synthase: aroB (QMY55_03595).
3. 3-Dehydroquinate <=> 3-Dehydroshikimate. 3-Dehydroquinate <=> 3-Dehydroshikimate + H2O (R03084, EC 4.2.1.10). Catalysed by 3-dehydroquinate dehydratase II: aroQ (QMY55_16250).
4. 3-Dehydroshikimate <=> Shikimate. Shikimate + NADP+ <=> 3-Dehydroshikimate + NADPH + H+ (R02413, EC 1.1.1.25). Catalysed by shikimate dehydrogenase: aroE (QMY55_20235).
5. Shikimate => Shikimate 3-phosphate. ATP + Shikimate <=> ADP + Shikimate 3-phosphate (R02412, EC 2.7.1.71). Catalysed by shikimate kinase: QMY55_03590.
6. Shikimate 3-phosphate <=> 5-O-(1-Carboxyvinyl)-3-phosphoshikimate. Phosphoenolpyruvate + Shikimate 3-phosphate <=> Orthophosphate + 5-O-(1-Carboxyvinyl)-3-phosphoshikimate (R03460, EC 2.5.1.19). Catalysed by 3-phosphoshikimate 1-carboxyvinyltransferase: QMY55_07545.
7. 5-O-(1-Carboxyvinyl)-3-phosphoshikimate => Chorismate. 5-O-(1-Carboxyvinyl)-3-phosphoshikimate <=> Chorismate + Orthophosphate (R01714, EC 4.2.3.5). Catalysed by chorismate synthase: aroC (QMY55_15865).

## Reaction sequence 2
1. Chorismate => Anthranilate. Chorismate + Ammonia <=> Anthranilate + Pyruvate + H2O (R00985, EC 4.1.3.27). Catalysed by anthranilate synthase component I: trpE (QMY55_22825); anthranilate synthase component II: QMY55_21985. Alternatively: Chorismate + L-Glutamine <=> Anthranilate + Pyruvate + L-Glutamate (R00986, EC 4.1.3.27). Catalysed by anthranilate synthase component I: trpE; anthranilate synthase component II: QMY55_21985.
2. Anthranilate <=> N-(5-Phospho-D-ribosyl)anthranilate. N-(5-Phospho-D-ribosyl)anthranilate + Diphosphate <=> Anthranilate + 5-Phospho-alpha-D-ribose 1-diphosphate (R01073, EC 2.4.2.18). Catalysed by anthranilate phosphoribosyltransferase: trpD (QMY55_21980).
3. N-(5-Phospho-D-ribosyl)anthranilate <=> 1-(2-Carboxyphenylamino)-1-deoxy-D-ribulose 5-phosphate (R03509, EC 5.3.1.24). Catalysed by phosphoribosylanthranilate isomerase: QMY55_05515.
4. 1-(2-Carboxyphenylamino)-1-deoxy-D-ribulose 5-phosphate <=> Indoleglycerol phosphate. 1-(2-Carboxyphenylamino)-1-deoxy-D-ribulose 5-phosphate <=> Indoleglycerol phosphate + CO2 + H2O (R03508, EC 4.1.1.48). Catalysed by indole-3-glycerol phosphate synthase: trpC (QMY55_21970).
5. Indoleglycerol phosphate <=> L-Tryptophan. L-Serine + Indoleglycerol phosphate <=> L-Tryptophan + D-Glyceraldehyde 3-phosphate + H2O (R02722, EC 4.2.1.20). Catalysed by tryptophan synthase alpha chain: trpA (QMY55_05505); tryptophan synthase beta chain: trpB (QMY55_00650), trpB (QMY55_05510).

## Reaction sequence 3
1. Chorismate <=> Prephenate (R01715, EC 5.4.99.5). Catalysed by chorismate mutase / prephenate dehydratase: pheA (QMY55_07555).
2. Prephenate => Phenylpyruvate. Prephenate <=> Phenylpyruvate + H2O + CO2 (R01373, EC 4.2.1.51). Catalysed by chorismate mutase / prephenate dehydratase: pheA.
3. Phenylpyruvate <=> L-Phenylalanine. L-Phenylalanine + 2-Oxoglutarate <=> Phenylpyruvate + L-Glutamate (R00694, EC 2.6.1.57, 2.6.1.9). Catalysed by histidinol-phosphate aminotransferase: QMY55_00895, hisC (QMY55_03800), QMY55_10020; aromatic-amino-acid transaminase: QMY55_10930.

## Reaction sequence 4
1. Chorismate <=> Prephenate. Reaction R01715 (pheA), as in step 1 of reaction sequence 3.
2. Prephenate <=> 3-(4-Hydroxyphenyl)pyruvate. Prephenate + NAD+ <=> 3-(4-Hydroxyphenyl)pyruvate + CO2 + NADH + H+ (R01728, EC 1.3.1.12). Catalysed by prephenate dehydrogenase: QMY55_07550.
3. 3-(4-Hydroxyphenyl)pyruvate <=> L-Tyrosine. L-Tyrosine + 2-Oxoglutarate <=> 3-(4-Hydroxyphenyl)pyruvate + L-Glutamate (R00734, EC 2.6.1.57, 2.6.1.9). Catalysed by histidinol-phosphate aminotransferase: QMY55_00895, hisC, QMY55_10020; aromatic-amino-acid transaminase: QMY55_10930.

## Further reactions
* Prephenate => L-Arogenate. Oxaloacetate + L-Arogenate <=> L-Aspartate + Prephenate (R01731, EC 2.6.1.57). Catalysed by aromatic-amino-acid transaminase: QMY55_10930.
* L-Arogenate => L-Phenylalanine. L-Arogenate <=> L-Phenylalanine + H2O + CO2 (R00691, EC 4.2.1.51). Catalysed by chorismate mutase / prephenate dehydratase: pheA.
* Indoleglycerol phosphate <=> Indole. Indoleglycerol phosphate <=> Indole + D-Glyceraldehyde 3-phosphate (R02340, EC 4.2.1.20). Catalysed by tryptophan synthase alpha chain: trpA; tryptophan synthase beta chain: trpB.
* Indole => L-Tryptophan. L-Serine + Indole <=> L-Tryptophan + H2O (R00674, EC 4.2.1.20). Catalysed by tryptophan synthase alpha chain: trpA; tryptophan synthase beta chain: trpB.
* L-Phenylalanine => L-Tyrosine. Tetrahydrobiopterin + L-Phenylalanine + Oxygen <=> Dihydrobiopterin + L-Tyrosine + H2O (R01795, EC 1.14.16.1). Catalysed by phenylalanine-4-hydroxylase: phhA (QMY55_20985).

Name of this pathway: Phenylalanine, tyrosine and tryptophan biosynthesis - Comamonas resistens
KEGG pathway crj00400
Class: Metabolism > Amino acid metabolism

## Modules complete in this genome
* Shikimate pathway, phosphoenolpyruvate + erythrose-4P => chorismate (M00022)
* Tryptophan biosynthesis, chorismate => tryptophan (M00023)
* Phenylalanine biosynthesis, chorismate => phenylpyruvate => phenylalanine (M00024)
* Tyrosine biosynthesis, chorismate => HPP => tyrosine (M00025)
